Glycine biosynthesis in Gulbenkiania mobilis

Class: Amino-acid biosynthesis. Proteins placed by automatic annotation (unreviewed entries).

Sub-pathway: glycine from L-serine
Step 1 of 1: glycine hydroxymethyltransferase (EC 2.1.2.1). Genes: glyA (Ga0061063_0997, A0A0K6GTV2)
  (6R)-5,10-methylene-5,6,7,8-tetrahydrofolate + glycine + H2O = (6S)-5,6,7,8-tetrahydrofolate + L-serine [RHEA:15481]
